Organism: Rattus norvegicus (translated from human by orthology)

Regulation collected from pathway and interaction resources:
A0A8I5ZYG5 acts on [this gene product] [Cellinker; PMID 32589946]
A6HFR3 acts on [this gene product] [Cellinker; PMID 32589946]

Target: A6JNS9
Identifier: A6JNS9